# Protein biosynthesis > organelle machinery > mitochondrial ribosome biogenesis > large ribosomal subunit proteome > component bL19m

Organism: Chenopodium quinoa
Source: MapMan bin assignment (MapMan store resource 546)

Genes assigned to this bin (4):
- aur62004210-ra
- aur62008066-ra
- aur62013638-ra
- aur62028643-ra

Identifier: 17.6.1.2.17
Parent bin: Protein biosynthesis > organelle machinery > mitochondrial ribosome biogenesis > large ribosomal subunit proteome
